Path2Models BMID000000140528: Valine, leucine and isoleucine biosynthesis
Organism: Drosophila erecta
7 reactions and 2 genes.
The model assigns no subsystems; reactions are grouped by the KEGG pathway of their KEGG reaction, so a group may be only a fragment of its pathway. Arrows are two-way because the pipeline did not curate directions.

reaction | equation | compartment | EC | gene rule | PMID
MNXR5058_i: L-threonine ammonia-lyase (2-oxobutanoate-forming) | NH4(+) + 2-oxobutanoate <-> L-threonine zwitterion | intracellular | 4.3.1.19 | LOC6552544 [Dere_GG16474] | -
MNXR5732_i: L-leucine:NAD+ oxidoreductase (deaminating) | H(+) + NADH(2-) + NH4(+) + 4-methyl-2-oxopentanoate <-> L-leucine zwitterion + H2O + NAD(+) | intracellular | 1.4.1.9 | Bcat [Dere_GG17780] | -
MNXR31792_i: L-Leucine:2-oxoglutarate aminotransferase | 4-methyl-2-oxopentanoate + L-glutamate <-> L-leucine zwitterion + 2-oxoglutarate | intracellular | 2.6.1.42, 2.6.1.6, 2.6.1.67 | Bcat [Dere_GG17780] | -
MNXR32586_i: L-Valine:2-oxoglutarate aminotransferase | 3-methyl-2-oxobutanoate + L-glutamate <-> L-valine zwitterion + 2-oxoglutarate | intracellular | 2.6.1.42, 2.6.1.6 | Bcat [Dere_GG17780] | -
MNXR31743_i: L-Isoleucine:2-oxoglutarate aminotransferase | 2-oxoglutarate + L-isoleucine zwitterion <-> (S)-3-methyl-2-oxovalerate + L-glutamate | intracellular | 2.6.1.42, 2.6.1.67 | Bcat [Dere_GG17780] | -
MNXR5342_i: L-Valine:pyruvate aminotransferase | 3-methyl-2-oxobutanoate + L-alanine zwitterion <-> L-valine zwitterion + pyruvate | intracellular | 2.6.1.66 | Bcat [Dere_GG17780] | -
MNXR14818_i: L-Valine:NAD+ oxidoreductase(deaminating) | H(+) + NADH(2-) + NH4(+) + 3-methyl-2-oxobutanoate <-> L-valine zwitterion + H2O + NAD(+) | intracellular | 1.4.1.23, 1.4.1.9 | Bcat [Dere_GG17780] | -